Clostridium perfringens 318/86

Carbohydrate-active enzymes of this genome, by CAZy family (locus or protein name [GenBank protein]).
Taxonomy ID: 1502
Lineage: cellular organisms; Bacteria; Bacillati; Bacillota; Clostridia; Eubacteriales; Clostridiaceae; Clostridium
Glycoside Hydrolases (GH) in 52 proteins; GlycosylTransferases (GT) in 31 proteins; Carbohydrate Esterases (CE) in 8 proteins; Carbohydrate-Binding Modules (CBM) in 19 proteins

GH1 (2): KLF31_12805 [UBK73921.1]; KLF31_11245 [UBK73643.1]
GH2 (3): KLF31_06120 [UBK75069.1]; KLF31_03830 [UBK74649.1]; KLF31_03605 [UBK74607.1]
GH2+GH2+CBM51 (1): KLF31_08960 [UBK73240.1]
GH13 (1): KLF31_01965 [UBK74309.1]
GH16+CBM4+CBM4+CBM4 (1): KLF31_12825 [UBK73924.1]
GH20 (2): KLF31_05095 [UBK74875.1]; KLF31_04625 [UBK74786.1]
GH23 (1): KLF31_09555 [UBK73352.1]
GH25 (1): KLF31_06315 [UBK72734.1]
GH29 (2): KLF31_03140 [UBK74522.1]; KLF31_08970 [UBK73242.1]
GH31 (1): KLF31_11450 [UBK73673.1]
GH32 (2): KLF31_07290 [UBK72921.1]; KLF31_04410 [UBK74747.1]
GH33 (1): KLF31_04150 (NanH) [UBK74702.1]
GH36 (1): KLF31_02355 [UBK74377.1]
GH38 (3): KLF31_10000 [UBK73437.1]; KLF31_03960 [UBK74669.1]; KLF31_06770 [UBK72822.1]
GH42 (1): KLF31_00840 [UBK75093.1]
GH63 (1): KLF31_01750 [UBK74270.1]
GH73 (2): KLF31_05980 [UBK75042.1]; KLF31_02935 [UBK74483.1]
GH77 (1): KLF31_11445 (MalQ) [UBK73672.1]
GH84 (1): KLF31_07245 [UBK72912.1]
GH84+CBM32 (1): KLF31_05995 (NagJ) [UBK75045.1]
GH84+CBM32+CBM32 (1): KLF31_00935 (NagH) [UBK74127.1]
GH85+CBM32 (2): KLF31_01440 [UBK74209.1]; KLF31_03775 [UBK74639.1]
GH95+CBM51 (1): KLF31_08965 [UBK73241.1]
GH101 (1): KLF31_03270 [UBK74547.1]
GH112 (1): KLF31_02645 (GnpA) [UBK74431.1]
GH123 (1): KLF31_06115 [UBK75068.1]
GH125 (1): KLF31_02010 [UBK74317.1]
GH126 (1): KLF31_09550 [UBK73351.1]
GH133 (1): KLF31_11435 [UBK73670.1]
GH190 (1): KLF31_12620 [UBK73885.1]
GHnc (4): KLF31_06910 [UBK72849.1]; KLF31_02240 [UBK74357.1]; KLF31_13285 [UBK75177.1]; KLF31_00210 [UBK74009.1]
GT2 (5): KLF31_02205 [UBK74350.1]; KLF31_03395 [UBK74571.1]; KLF31_09965 [UBK73430.1]; KLF31_02225 [UBK74354.1]; KLF31_02880 [UBK74473.1]
GT4 (10): KLF31_10740 [UBK73570.1]; KLF31_02915 [UBK75105.1]; KLF31_02195 [UBK74349.1]; KLF31_02285 [UBK74365.1]; KLF31_10720 [UBK73566.1]; KLF31_02230 (fragment) [UBK74355.1]; KLF31_02215 [UBK74352.1]; KLF31_02220 [UBK74353.1]; KLF31_02295 [UBK74367.1]; KLF31_03115 [UBK74517.1]
GT5 (1): KLF31_00465 (GlgA) [UBK75091.1]
GT26 (2): KLF31_02280 [UBK74364.1]; KLF31_08945 [UBK73237.1]
GT28 (2): KLF31_09925 (fragment) [UBK75139.1]; KLF31_10655 [UBK75143.1]
GT35 (2): KLF31_00470 [UBK74048.1]; KLF31_11440 [UBK73671.1]
GT51 (1): KLF31_09405 [UBK73323.1]
GT119 (3): KLF31_08885 (SpovE) [UBK73226.1]; KLF31_10265 (RodA) [UBK73488.1]; KLF31_01650 [UBK74251.1]
GT122 (1): KLF31_02210 [UBK74351.1]
GTnc (4): KLF31_08940 [UBK73236.1]; KLF31_01345 [UBK74192.1]; KLF31_01360 [UBK74195.1]; KLF31_01350 [UBK74193.1]
CE4 (7): KLF31_09145 (PdaB) [UBK73273.1]; KLF31_07340 [UBK72930.1]; KLF31_07030 [UBK72873.1]; KLF31_07165 [UBK72896.1]; KLF31_03810 [UBK74646.1]; KLF31_08930 (PdaA) [UBK73234.1]; KLF31_07620 [UBK72985.1]
CE9 (1): KLF31_10475 (NagA) [UBK73526.1]
CBM32 (1): KLF31_03850 [UBK74653.1]
CBM32+CBM40+GH33 (1): KLF31_02570 (NanJ) [UBK74416.1]
CBM32+GH89+CBM32+CBM32+CBM32+CBM32+CBM32 (1): KLF31_04010 [UBK74679.1]
CBM34+GH13 (2): KLF31_00475 [UBK74049.1]; KLF31_03745 [UBK74633.1]
CBM48+GH13 (4): KLF31_00460 (GlgB) [UBK74047.1]; KLF31_07520 (PulA) [UBK72965.1]; KLF31_07525 (GlgB) [UBK72966.1]; KLF31_07345 (PulA) [UBK72931.1]
CBM50 (1): KLF31_10700 [UBK73562.1]
CBM51+CBM51 (1): KLF31_06155 [UBK75075.1]